AMP biosynthesis via salvage pathway in Agromyces cerinus subsp. cerinus

Class: Purine metabolism. Proteins placed by automatic annotation (unreviewed entries).

Sub-pathway: AMP from ADP
Step 1 of 1: adenylate kinase (EC 2.7.4.3). Genes: adk (SAMN05443544_1983, A0A1N6FEN7)
  AMP + ATP = 2 ADP [RHEA:12973]

Sub-pathway: AMP from adenine
Step 1 of 1: adenine phosphoribosyltransferase (EC 2.4.2.7). Genes: apt (SAMN05443544_1439, A0A1N6ETB1)
  AMP + diphosphate = 5-phospho-alpha-D-ribose 1-diphosphate + adenine [RHEA:16609]
